CMP-3-deoxy-D-manno-octulosonate biosynthesis in Polynucleobacter tropicus

Class: Nucleotide-sugar biosynthesis. Proteins placed by automatic annotation (unreviewed entries).

Sub-pathway: CMP-3-deoxy-D-manno-octulosonate from 3-deoxy-D-manno-octulosonate and CTP
Step 1 of 1: 3-deoxy-manno-octulosonate cytidylyltransferase (EC 2.7.7.38). Genes: kdsB (DCO17_01465, A0A6M9PVY4)
  3-deoxy-alpha-D-manno-oct-2-ulosonate + CTP = CMP-3-deoxy-beta-D-manno-octulosonate + diphosphate [RHEA:23448]
